Lipid A biosynthesis in Candidatus Tokpelaia hoelldoblerii

Genome GCA_002005325.1 (Alphaproteobacteria); 9 of 9 orthologous groups present.

- LpxA, Acyl-[acyl carrier protein]--UDP-N-acetylglucosamine O-acyltransferase (COG1043; EC 2.3.1.129): BHV28_07580 (AQS41458.1, 273 aa)
- LpxC, UDP-3-O-acyl-N-acetylglucosamine deacetylase (COG0774; EC 3.5.1.108): BHV28_13150 (AQS41998.1, 289 aa)
- LpxD, UDP-3-O-[3-hydroxymyristoyl] glucosamine N-acyltransferase (COG1044; EC 2.3.1.191): BHV28_07560 (AQS41456.1, 344 aa)
- LpxB, Lipid A disaccharide synthetase (COG0763; EC 2.4.1.182): BHV28_07600 (AQS41460.1, 389 aa)
- LpxK, Tetraacyldisaccharide-1-P 4'-kinase (Lipid A 4'-kinase) (COG1663; EC 2.7.1.130): BHV28_13330 (AQS42016.1, 339 aa)
- KdsA, 3-deoxy-D-manno-octulosonic acid (KDO) 8-phosphate synthase (COG2877; EC 2.5.1.55): BHV28_06630 (AQS41366.1, 280 aa)
- KdsB, CMP-2-keto-3-deoxyoctulosonic acid synthetase (COG1212; EC 2.7.7.38): BHV28_02580 (AQS40980.1, 247 aa)
- KdtA, 3-deoxy-D-manno-octulosonic-acid transferase (COG1519; EC 2.4.99.12;EC 2.4.99.13): BHV28_13340 (AQS42017.1, 441 aa)
- LpxP, Palmitoleoyl-ACP: Kdo2-lipid-IV acyltransferase (COG1560; EC 2.3.1.242): BHV28_09590 (AQS41655.1, 306 aa)
